UDP-alpha-D-glucuronate biosynthesis in Epilithonimonas xixisoli

Class: Nucleotide-sugar biosynthesis. Proteins placed by automatic annotation (unreviewed entries).

Sub-pathway: UDP-alpha-D-glucuronate from UDP-alpha-D-glucose
Step 1 of 1: UDP-glucose 6-dehydrogenase (EC 1.1.1.22). Genes: B0I22_2385 (A0A4R8I6Z2)
  UDP-alpha-D-glucose + 2 NAD(+) + H2O = UDP-alpha-D-glucuronate + 2 NADH + 3 H(+) [RHEA:23596]
